Organism: Propionibacterium cyclohexanicum. Proteins placed by automatic annotation (unreviewed entries).

Sub-pathway: 7,8-dihydroneopterin triphosphate from GTP
Step 1 of 1: GTP cyclohydrolase I (EC 3.5.4.16). Genes: folE (SAMN05443377_10965, A0A1H9RUA4)
  GTP + H2O = 7,8-dihydroneopterin 3'-triphosphate + formate + H(+) [RHEA:17473]

Pathway: 7,8-dihydroneopterin triphosphate biosynthesis (cofactor biosynthesis) in Propionibacterium cyclohexanicum.
